# Protein modification > targeting peptide maturation > plastid > stromal processing peptidase (SPP)

Organism: Tarenaya hassleriana
Source: MapMan bin assignment (PLAZA 5.0)

Genes assigned to this bin (2):
- THA.LOC104813211
- THA.LOC104806863

Identifier: 18.11.3.5
Parent bin: Protein modification > targeting peptide maturation > plastid
